Organism: Pseudoselenomonas ruminantium. Proteins placed by automatic annotation (unreviewed entries).

Sub-pathway: 7,8-diaminononanoate from 8-amino-7-oxononanoate (SAM route)
Step 1 of 1: adenosylmethionine--8-amino-7-oxononanoate transaminase (EC 2.6.1.62). Genes: bioA (SAMN02910323_2061, A0A1K1PKY8)
  (8S)-8-amino-7-oxononanoate + S-adenosyl-L-methionine = S-adenosyl-4-methylsulfanyl-2-oxobutanoate + (7R,8S)-7,8-diammoniononanoate [RHEA:16861]

Sub-pathway: biotin from 7,8-diaminononanoate
Step 1 of 2: dethiobiotin synthase (EC 6.3.3.3). Genes: bioD (SAMN02910323_2059, A0A1K1PKE7)
  (7R,8S)-7,8-diammoniononanoate + CO2 + ATP = (4R,5S)-dethiobiotin + ADP + phosphate + 3 H(+) [RHEA:15805]
  (7R,8S)-8-amino-7-(carboxyamino)nonanoate + ATP = (4R,5S)-dethiobiotin + ADP + phosphate + H(+) [RHEA:63684]
Step 2 of 2: biotin synthase (EC 2.8.1.6). Genes: bioB (SAMN02910323_0289, A0A1K1LR10)
  (4R,5S)-dethiobiotin + (sulfur carrier)-SH + 2 reduced [2Fe-2S]-[ferredoxin] + 2 S-adenosyl-L-methionine = (sulfur carrier)-H + biotin + 2 5'-deoxyadenosine + 2 L-methionine + 2 oxidized [2Fe-2S]-[ferredoxin] [RHEA:22060]

Pathway: biotin biosynthesis (cofactor biosynthesis) in Pseudoselenomonas ruminantium.
